# Cellular respiration > oxidative phosphorylation > NADH dehydrogenase complex

Organism: Citrus clementina
Source: MapMan bin assignment (PLAZA 5.0)

Cellular respiration > oxidative phosphorylation > NADH dehydrogenase complex > module N (electron input) (3):
LOC18045249, LOC18046056, LOC18046347

Cellular respiration > oxidative phosphorylation > NADH dehydrogenase complex > module Q (electron output) (2):
- LOC18034396 (NADH dehydrogenase [ubiquinone] iron-sulfur protein 8-B, mitochondrial)
- LOC18037766 (NADH-quinone oxidoreductase subunit B 2)

Cellular respiration > oxidative phosphorylation > NADH dehydrogenase complex > non-core modules (31):
LOC18037461, Ciclev10003044m.g, LOC18055512, LOC18050618, LOC18051328, LOC18046217, LOC18045435, LOC18052064, LOC18040634, LOC18032351, LOC18035526, LOC18037069, LOC18052534, LOC18042718, LOC18046229, LOC18047435, LOC18041767, LOC18043380, LOC18046301, LOC18047536, LOC18049749, LOC18040744, LOC18045960, LOC18054128, LOC18036530,
LOC18048396, LOC18031450, LOC18035185, LOC18031452, LOC18033098, Ciclev10017436m.g

Cellular respiration > oxidative phosphorylation > NADH dehydrogenase complex > assembly (1):
LOC18043115

Identifier: 2.4.1
Parent bin: Cellular respiration > oxidative phosphorylation
Child terms with annotated genes: Cellular respiration > oxidative phosphorylation > NADH dehydrogenase complex > module N (electron input) (3); Cellular respiration > oxidative phosphorylation > NADH dehydrogenase complex > module Q (electron output) (2); Cellular respiration > oxidative phosphorylation > NADH dehydrogenase complex > non-core modules (31); Cellular respiration > oxidative phosphorylation > NADH dehydrogenase complex > assembly (1)
